L-tryptophan biosynthesis in Adhaeribacter soli

Class: Amino-acid biosynthesis. Proteins placed by automatic annotation (unreviewed entries).

Other members. Genes: F0P94_18595 (A0A5N1IHU0)
